One subsystem of Path2Models BMID000000141763, a genome-scale metabolic model of Leishmania major strain Friedlin: 15 reactions and 17 genes.
The model assigns no subsystems; reactions are grouped by the KEGG pathway of their KEGG reaction, so a group may be only a fragment of its pathway. Arrows are two-way because the pipeline did not curate directions.

1. alpha-D-Glucose 1-phosphate 1,6-phosphomutase, EC 5.4.2.10, 5.4.2.2, 5.4.2.5, 5.4.2.6, 5.4.2.8
   alpha-D-glucose 6-phosphate(2-) ⇌ alpha-D-glucose 1-phosphate(2-)  (intracellular)
   Genes: LMJF_21_0640 or LMJF_34_3780 or MetaCyc_G3IU_5514_MONOMER

2. UTP:alpha-D-glucose-1-phosphate uridylyltransferase, EC 2.7.7.9
   H(+) + diphosphate(3-) + UDP-D-glucose(2-) ⇌ H(+) + UTP (3-) + alpha-D-glucose 1-phosphate(2-)  (intracellular)
   Genes: LMJF_18_0990 or MetaCyc_G3IU_6013_MONOMER

3. UDP-glucose:alpha-D-galactose-1-phosphate uridylyltransferase, EC 2.7.7.12
   alpha-D-galactose 1-phosphate(2-) + UDP-D-glucose(2-) ⇌ alpha-D-glucose 1-phosphate(2-) + UDP-alpha-D-galactose  (intracellular)

4. UDP-glucose 4-epimerase, EC 5.1.3.2
   UDP-D-glucose(2-) ⇌ UDP-alpha-D-galactose  (intracellular)
   Genes: LMJF_33_2300 or MetaCyc_G3IU_1866_MONOMER

5. UTP:alpha-D-galactose-1-phosphate uridylyltransferase, EC 2.7.7.10
   H(+) + diphosphate(3-) + UDP-alpha-D-galactose ⇌ H(+) + UTP (3-) + alpha-D-galactose 1-phosphate(2-)  (intracellular)

6. UDP-D-galactopyranose furanomutase, EC 5.4.99.9
   UDP-alpha-D-galactose ⇌ UDP-alpha-D-galactofuranose  (intracellular)
   Genes: MetaCyc_G3IU_6092_MONOMER

7. ATP:alpha-D-glucose 6-phosphotransferase, EC 2.7.1.1, 2.7.1.2
   H(+) + alpha-D-glucose 6-phosphate(2-) + ADP ⇌ ATP + alpha-D-glucose  (intracellular)
   Genes: LMJF_36_2320 or LMJF_21_0240 or LMJF_21_0250 or MetaCyc_G3IU_5554_MONOMER or MetaCyc_G3IU_5553_MONOMER

8. alpha-D-Glucose 6-phosphate phosphohydrolase, EC 3.1.3.9
   H2O + alpha-D-glucose 6-phosphate(2-) ⇌ phosphate + alpha-D-glucose  (intracellular)
   Genes: LMJF_21_0240 or LMJF_21_0250 or LMJF_36_2320

9. Stachyose fructohydrolase, EC 3.2.1.26
   stachyose + H2O ⇌ beta-D-fructofuranose + manninotriose  (intracellular)
   Genes: LMJF_23_0870 or LMJF_23_0880

10. Raffinose fructohydrolase, EC 3.2.1.26
   H2O + raffinose ⇌ melibiose + beta-D-fructofuranose  (intracellular)
   Genes: LMJF_23_0870 or LMJF_23_0880

11. D-tagatose 1,6-bisphosphate D-glyceraldehyde-3-phosphate-lyase (glycerone-phosphate-forming), EC 4.1.2.40
   D-tagatose 1,6-bisphosphate ⇌ D-glyceraldehyde 3-phosphate + glycerone phosphate  (intracellular)

12. Lactose 6-phosphate 6-phosphogalactohydrolase, EC 3.2.1.85
   H2O + lactose 6-phosphate ⇌ beta-D-glucose + D-galactose 6-phosphate  (intracellular)

13. D-Galactose 6-phosphate ketol-isomerase, EC 5.3.1.26
   D-tagatofuranose 6-phosphate(2-) ⇌ D-galactose 6-phosphate  (intracellular)

14. ATP:D-tagatose-6-phosphate 1-phosphotransferase, EC 2.7.1.11, 2.7.1.144, 2.7.1.145, 2.7.1.56
   H(+) + D-tagatose 1,6-bisphosphate + ADP ⇌ ATP + D-tagatofuranose 6-phosphate(2-)  (intracellular)
   Genes: MetaCyc_LACCORSAV2193ORSA1995_MONOMER or MetaCyc_G3IU_8370_MONOMER

15. Galactitol-1-phosphate:NAD oxidoreductase, EC 1.1.1.-, 1.1.1.251
   H(+) + NADH(2-) + D-tagatofuranose 6-phosphate(2-) ⇌ galactitol 1-phosphate + NAD(+)  (intracellular)

Genes: LMJF_21_0640, LMJF_34_3780, MetaCyc_G3IU_5514_MONOMER, LMJF_36_2320, LMJF_21_0240, LMJF_21_0250, MetaCyc_G3IU_5554_MONOMER, MetaCyc_G3IU_5553_MONOMER, LMJF_18_0990, MetaCyc_G3IU_6013_MONOMER, LMJF_23_0870, LMJF_23_0880, LMJF_33_2300, MetaCyc_G3IU_1866_MONOMER, MetaCyc_G3IU_6092_MONOMER, MetaCyc_LACCORSAV2193ORSA1995_MONOMER, MetaCyc_G3IU_8370_MONOMER

Subsystem: Galactose metabolism